5,6,7,8-tetrahydromethanopterin biosynthesis in Thermococcus chitonophagus

Class: Cofactor biosynthesis. Proteins placed by automatic annotation (unreviewed entries).

Member: GTP cyclohydrolase IV (EC 3.5.4.39). Genes: mptA (A3L04_03340, A0A2Z2N2V0)
  GTP + H2O = 7,8-dihydroneopterin 2',3'-cyclic phosphate + formate + diphosphate + H(+) [RHEA:25860]
Member: beta-ribofuranosylphenol 5'-phosphate synthase (EC 2.4.2.54). Genes: A3L04_05610 (A0A160VRT6), A3L04_01795 (A0A170SC41)
  5-phospho-alpha-D-ribose 1-diphosphate + 4-hydroxybenzoate + H(+) = 4-(beta-D-ribofuranosyl)phenol 5'-phosphate + CO2 + diphosphate [RHEA:48556]
